Organism: Bizionia saleffrena. Proteins placed by automatic annotation (unreviewed entries).

Sub-pathway: AMP from ADP
Step 1 of 1: adenylate kinase (EC 2.7.4.3). Genes: adk (ES676_09140, A0A8H2QEA1)
  AMP + ATP = 2 ADP [RHEA:12973]

Pathway: AMP biosynthesis via salvage pathway (purine metabolism) in Bizionia saleffrena.
